(S)-allantoin degradation in Streptomyces spinoverrucosus

Class: Nitrogen metabolism. Proteins placed by automatic annotation (unreviewed entries).

Sub-pathway: allantoate from (S)-allantoin
Step 1 of 1: allantoinase (EC 3.5.2.5). Genes: allB (SSP24_11640, A0A4Y3VCT9)
  (S)-allantoin + H2O = allantoate + H(+) [RHEA:17029]

Sub-pathway: (S)-ureidoglycolate from allantoate (aminidohydrolase route)
Step 1 of 1: allantoicase (EC 3.5.3.4). Genes: alc (SSP24_11630, A0A4Y3VBP1)
  allantoate + H2O = (S)-ureidoglycolate + urea [RHEA:11016]
